MapMan bin: Clade-specific metabolism > Brassicaceae > glucosinolate biosynthesis > S-alkyl-thiohydroximate lyase
Species: Tarenaya hassleriana
Database: MapMan bin assignment (PLAZA 5.0)
Identifier: 30.1.1.8
Parent bin: Clade-specific metabolism > Brassicaceae > glucosinolate biosynthesis

Genes assigned to this bin (1):
- THA.LOC104804052
